Biotin metabolism in Capnocytophaga leadbetteri DSM 22902
Subsystem of AGORA2 Capnocytophaga leadbetteri DSM 22902, a genome-scale metabolic model of Capnocytophaga leadbetteri DSM 22902, version 2.01. It holds 5 reactions and 6 genes.

- L-alanine + H+ + Pimeloyl-CoA <=> 8-Amino-7-oxononanoate + CO2 + CoA in the cytosol. 8-amino-7-oxononanoate synthase (EC 2.3.1.47), encoded by C8P65_RS02625.
- 8-Amino-7-oxononanoate + S-Adenosyl-L-methionine <=> S-Adenosyl-4-methylthio-2-oxobutanoate + 7,8-Diaminononanoate in the cytosol. adenosylmethionine-8-amino-7-oxononanoate transaminase (EC 2.6.1.62), encoded by bioA [C8P65_RS10470].
- ATP + CO2 + 7,8-Diaminononanoate => ADP + Dethiobiotin + 3 H+ + phosphate in the cytosol. dethiobiotin synthase (EC 6.3.3.3), encoded by bioD [C8P65_RS03170].
- S-Adenosyl-L-methionine + Dethiobiotin + Sulfur => Biotin + 5-Deoxyadenosine + H+ + L-methionine in the cytosol. Biotin synthase (EC 2.8.1.6), encoded by bioB [C8P65_RS09715].
- Holocarboxylase (biotin covalent bound to Lys residue of apoC) + ATP + Bicarbonate => ADP + Carboxybiotin-carboxyl-carrier protein + H+ + phosphate in the cytosol. biotin-carboxyl-carrier-protein:carbon-dioxide ligase (ADP-forming), encoded by accC [C8P65_RS10765] and unknown genes and accB [C8P65_RS10770].